SSX5: predicted functional interactions
Reactome functional interaction network. Organism: Homo sapiens.

SSX5 has a predicted functional interaction (classifier score) with MED31 (0.88), SNAI3 (0.89), SSX3 (0.92), TGIF2LY (0.90), ZNF154 (0.89), ZNF157 (0.89), ZNF169 (0.89).